A KEGG organism pathway
Organism: Ceratina calcarata (carpenter bee) (Eukaryotes > Animals > Insects > Hymenoptera)
Derived from the reference map by orthology, which does not show that the pathway is active here.

## Reaction sequence 1 (genes listed for only part of it)
1) D-Ribulose 1,5-bisphosphate => 2-Phosphoglycolate + 3-Phospho-D-glycerate. Reaction R03140. No gene is listed for this step.
2) 2-Phosphoglycolate => Glycolate. 2-Phosphoglycolate + H2O <=> Glycolate + Orthophosphate (R01334, EC 3.1.3.18). Catalysed by phosphoglycolate phosphatase: 108625556.
3) Glycolate + Oxygen <=> Glyoxylate + Hydrogen peroxide (R00475, EC 1.1.3.15). Catalysed by (S)-2-hydroxy-acid oxidase: Hao (108632019).
4) Hydrogen peroxide => Oxygen. 2 Hydrogen peroxide <=> Oxygen + 2 H2O (R00009, EC 1.11.1.6). Catalysed by catalase: Cat (108624769).
5) From the product of step 3: Glyoxylate + L-Glutamate => 2-Oxoglutarate + Glycine. Glycine + 2-Oxoglutarate <=> Glyoxylate + L-Glutamate (R00372, EC 2.6.1.44). Catalysed by alanine-glyoxylate transaminase / (R)-3-amino-2-methylpropionate-pyruvate transaminase: 108624048; alanine-glyoxylate transaminase / serine-glyoxylate transaminase / serine-pyruvate transaminase: Agxt (108629455).
- Alternative to step 5: Glyoxylate => Glycine. L-Alanine + Glyoxylate <=> Pyruvate + Glycine (R00369, EC 2.6.1.44). Catalysed by alanine-glyoxylate transaminase / (R)-3-amino-2-methylpropionate-pyruvate transaminase: 108624048; alanine-glyoxylate transaminase / serine-glyoxylate transaminase / serine-pyruvate transaminase: Agxt.
6) Glycine => L-Serine. 5,10-Methylenetetrahydrofolate + Glycine + H2O <=> Tetrahydrofolate + L-Serine (R00945, EC 2.1.2.1). Catalysed by glycine hydroxymethyltransferase: Shmt (108625541).
7) L-Serine + Glyoxylate <=> Hydroxypyruvate + Glycine (R00588, EC 2.6.1.45). Catalysed by alanine-glyoxylate transaminase / serine-glyoxylate transaminase / serine-pyruvate transaminase: Agxt.
8) Hydroxypyruvate => D-Glycerate. D-Glycerate + NAD+ <=> Hydroxypyruvate + NADH + H+ (R01388, EC 1.1.1.81). Catalysed by glyoxylate/hydroxypyruvate reductase: 108625021, 108631275. Alternatively: D-Glycerate + NADP+ <=> Hydroxypyruvate + NADPH + H+ (R01392, EC 1.1.1.79, 1.1.1.81). Catalysed by glyoxylate/hydroxypyruvate reductase: 108625021, 108631275.
9) D-Glycerate => 3-Phospho-D-glycerate. Reaction R01514. No gene is listed for this step.
10) From the product of step 7: Glycine => Ammonia. Glycine + Tetrahydrofolate + NAD+ <=> 5,10-Methylenetetrahydrofolate + Ammonia + CO2 + NADH + H+ (R01221, EC 1.4.1.27). Catalysed by glycine cleavage system P protein (glycine dehydrogenase): 108623577; dihydrolipoyl dehydrogenase: 108630908; glycine cleavage system T protein (aminomethyltransferase): 108626055; glycine cleavage system H protein: ppl (108625162).

## Reaction sequence 2 (genes listed for only part of it)
1) Acetyl-CoA + Oxaloacetate <=> Citrate. Citrate + CoA <=> Acetyl-CoA + H2O + Oxaloacetate (R00351, EC 2.3.3.1). Catalysed by citrate synthase: kdn (108622171), 108631428.
2) Citrate <=> cis-Aconitate. Citrate <=> cis-Aconitate + H2O (R01325, EC 4.2.1.3). Catalysed by aconitate hydratase: 108623944, 108626226.
3) cis-Aconitate <=> Isocitrate. Isocitrate <=> cis-Aconitate + H2O (R01900, EC 4.2.1.3). Catalysed by aconitate hydratase: 108623944, 108626226.
4) Isocitrate => Glyoxylate. Reaction R00479. No gene is listed for this step.
5) Acetyl-CoA + Glyoxylate => (S)-Malate. Reaction R00472 or R00473 then R10612. No gene is listed for this step.
6) (S)-Malate <=> Oxaloacetate. (S)-Malate + NAD+ <=> Oxaloacetate + NADH + H+ (R00342, EC 1.1.1.37). Catalysed by malate dehydrogenase: 108631581; malate dehydrogenase: Mdh2 (108628244), 108628543, 108628544, 108631640.

## Further reactions
- Acetyl-CoA => Acetoacetyl-CoA. 2 Acetyl-CoA <=> CoA + Acetoacetyl-CoA (R00238, EC 2.3.1.9). Catalysed by acetyl-CoA C-acetyltransferase: Acat1 (108622620), Acat2 (108627550).
- Glycolate <=> Glyoxylate. Glycolate + NADP+ <=> Glyoxylate + NADPH + H+ (R00465, EC 1.1.1.79). Catalysed by glyoxylate/hydroxypyruvate reductase: 108625021, 108631275.
- L-Glutamate => L-Glutamine. ATP + L-Glutamate + Ammonia <=> ADP + Orthophosphate + L-Glutamine (R00253, EC 6.3.1.2). Catalysed by glutamine synthetase: Gs2 (108631442).
- Hydroxypyruvate <=> 2-Hydroxy-3-oxopropanoate (R01394, EC 5.3.1.22). Catalysed by hydroxypyruvate isomerase: Gip (108623341).
- D-Glycerate => 2-Phospho-D-glycerate. D-Glycerate + ATP <=> 2-Phospho-D-glycerate + ADP (R08572, EC 2.7.1.165). Catalysed by glycerate 2-kinase: 108623899, 108629425.
- Acetate => Acetyl-CoA. ATP + Acetate + CoA <=> AMP + Diphosphate + Acetyl-CoA (R00235, EC 6.2.1.1). Catalysed by acetyl-CoA synthetase: AcCoAS (108622020).
- N-Formylderivatives => Formate. L-Formylkynurenine + H2O <=> Formate + L-Kynurenine (R01959, EC 3.5.1.9). Catalysed by arylformamidase: KFase (108632593).

Name of this pathway: Glyoxylate and dicarboxylate metabolism - Ceratina calcarata (carpenter bee)
KEGG pathway ccal00630
Class: Metabolism > Carbohydrate metabolism

## Modules complete in this genome
- Glycine cleavage system (M00621)
